Peroxisome - Electrophorus electricus (electric eel)
KEGG pathway eee04146
Organism: Electrophorus electricus (electric eel) (Eukaryotes > Animals > Fishes > Gymnotiformes)
The steps and any description are KEGG's general ones. This genome's genes are matched to them by orthology.
Class: Cellular Processes > Transport and catabolism

Peroxisomes are essential organelles that play a key role in redox signalling and lipid homeostasis. They contribute to many crucial metabolic processes such as fatty acid oxidation, biosynthesis of ether lipids and free radical detoxification. The biogenesis of peroxisomes starts with the early peroxins PEX3, PEX16 and PEX19 and proceeds via several steps. The import of membrane proteins into peroxisomes needs PEX19 for recognition, targeting and insertion via docking at PEX3. Matrix proteins in the cytosol are recognized by peroxisomal targeting signals (PTS) and transported to the docking complex at the peroxisomal membrane. Peroxisomes' deficiencies lead to severe and often fatal inherited peroxisomal disorders (PD). PDs are usually classified in two groups. The first group is disorders of peroxisome biogenesis which include Zellweger syndrome, and the second group is single peroxisomal enzyme deficiencies.

Interactions and regulation (reference wiring, genes placed by orthology):
Key: -> activation, -| inhibition, => induced expression, =| repressed expression, --- binding, -+- dissociation, ..> indirect effect, -/- lost interaction, ... state change.
pex1 is linked to pex6 (relation type not given)
pex6 is linked to pex26 (relation type not given)
pex7 is linked to pex5la/pex5lb/pex5 (relation type not given)
pex5la/pex5lb/pex5 is linked to pex14 (relation type not given)
pex13 is linked to pex14 (relation type not given)

Genes:
pex16 (113579054): peroxisomal biogenesis factor 16 [K13335]
pex3 (113583162): peroxisomal biogenesis factor 3 [K13336]
pex19 (113580212): peroxisomal biogenesis factor 19 isoform X1 [K13337]
abcd3b (113590951): ATP-binding cassette sub-family D member 3-like isoform X1 [K05677; EC 7.6.2.4]
abcd3a (113580751): ATP-binding cassette sub-family D member 3 isoform X1 [K05677; EC 7.6.2.4]
pex1 (113578679): peroxisome biogenesis factor 1 isoform X1 [K13338; EC 3.6.4.-]
pex6 (113568896): peroxisome biogenesis factor 6 [K13339; EC 3.6.4.-]
pex26 (113578098): peroxisome assembly protein 26 [K13340]
pex7 (113570805): peroxisomal biogenesis factor 7 [K13341]
pex5la (113579526): PEX5-related protein isoform X1 [K13342]
pex5lb (113591746): PEX5-related protein-like isoform X1 [K13342]
pex5 (113570619): peroxisomal biogenesis factor 5 isoform X1 [K13342]
pex14 (113581300): peroxisomal membrane protein PEX14 [K13343]
pex13 (113582181): peroxisome biogenesis factor 13 [K13344]
pex12 (113573711): peroxisome assembly protein 12 isoform X1 [K13345]
pex10 (113578200): peroxisome biogenesis factor 10 [K13346; EC 2.3.2.27]
pex2 (113573887): peroxisome biogenesis factor 2 [K06664; EC 2.3.2.27, 2.3.2.36]
pxmp2 (113588112): peroxisomal membrane protein 2 [K13347]
mpv17 (113571590): protein Mpv17 isoform X1 [K13348]
mpv17l2 (113581899): mpv17-like protein 2 [K13348]
mpv17l (113580877): mpv17-like protein [K13349]
si:ch211-120k19.1 (113575260): mpv17-like protein isoform X1 [K13349]
pxmp4 (113569175): peroxisomal membrane protein 4 [K13350]
pex11a (113573984): peroxisomal membrane protein 11A [K13351]
pex11b (113590446): peroxisomal membrane protein 11B [K13352]
slc25a17l (113569876): peroxisomal membrane protein PMP34-like isoform X1 [K13354]
hacl1 (113571243): 2-hydroxyacyl-CoA lyase 1 [K12261; EC 4.1.2.63]
amacr (113570768): alpha-methylacyl-CoA racemase isoform X1 [K01796; EC 5.1.99.4]
phyh (113591541): phytanoyl-CoA dioxygenase, peroxisomal [K00477; EC 1.14.11.18]
acox1 (113583258): peroxisomal acyl-coenzyme A oxidase 1 isoform X1 [K00232; EC 1.3.3.6]
acox3 (113573498): LOW QUALITY PROTEIN: peroxisomal acyl-coenzyme A oxidase 3 [K00232; EC 1.3.3.6]
hsd17b4 (113571049): peroxisomal multifunctional enzyme type 2 [K12405; EC 1.1.1.-, 4.2.1.107, 4.2.1.119]
scp2a (113570128): non-specific lipid-transfer protein [K08764; EC 2.3.1.176]
113584003: acyl-coenzyme A thioesterase 1-like [K00659; EC 2.3.1.65, 3.1.2.27, 3.1.2.2]
ehhadh (113574639): peroxisomal bifunctional enzyme isoform X1 [K07514; EC 4.2.1.17, 1.1.1.35, 5.3.3.8]
acaa1 (113581209): 3-ketoacyl-CoA thiolase, peroxisomal [K07513; EC 2.3.1.16]
decr2 (113586569): peroxisomal 2,4-dienoyl-CoA reductase isoform X1 [K13237; EC 1.3.1.124]
ech1 (113584659): delta(3,5)-Delta(2,4)-dienoyl-CoA isomerase, mitochondrial isoform X1 [K12663; EC 5.3.3.21]
abcd1 (113575837): ATP-binding cassette sub-family D member 1 [K05675; EC 7.6.2.4]
abcd2 (113580180): ATP-binding cassette sub-family D member 2-like [K05676; EC 7.6.2.4]
abcd4 (113581652): ATP-binding cassette sub-family D member 4 isoform X1 [K05678; EC 7.6.2.8]
slc27a2 (113581763): very long-chain acyl-CoA synthetase-like [K08746; EC 6.2.1.-, 6.2.1.3]
113585358: very long-chain acyl-CoA synthetase-like isoform X1 [K08746; EC 6.2.1.-, 6.2.1.3]
113577296: very long-chain acyl-CoA synthetase-like [K08746; EC 6.2.1.-, 6.2.1.3]
acsl6 (113578022): long-chain-fatty-acid--CoA ligase 6 isoform X1 [K01897; EC 6.2.1.3]
acsl4a (113581601): long-chain-fatty-acid--CoA ligase 4 [K01897; EC 6.2.1.3]
acsl1b (113581733): long-chain-fatty-acid--CoA ligase 1-like [K01897; EC 6.2.1.3]
acsl5 (113587539): long-chain-fatty-acid--CoA ligase 5 [K01897; EC 6.2.1.3]
acsl1a (113592057): LOW QUALITY PROTEIN: long-chain-fatty-acid--CoA ligase 1-like [K01897; EC 6.2.1.3]
acsl4b (113592269): long-chain-fatty-acid--CoA ligase 4-like [K01897; EC 6.2.1.3]
acsl2 (113578146): long-chain-fatty-acid--CoA ligase 1-like isoform X1 [K01897; EC 6.2.1.3]
acsl3b (113590461): LOW QUALITY PROTEIN: long-chain-fatty-acid--CoA ligase 3-like [K01897; EC 6.2.1.3]
acsl3a (113587009): long-chain-fatty-acid--CoA ligase 3-like [K01897; EC 6.2.1.3]
pecr (113577716): peroxisomal trans-2-enoyl-CoA reductase-like [K07753; EC 1.3.1.38]
eci2 (113579389): enoyl-CoA delta isomerase 2, mitochondrial isoform X1 [K13239; EC 5.3.3.8]
nudt7 (113585314): peroxisomal coenzyme A diphosphatase NUDT7 isoform X1 [K17879; EC 3.6.1.77]
nudt12 (113571066): peroxisomal NADH pyrophosphatase NUDT12 isoform X1 [K03426; EC 3.6.1.22]
nudt13 (113587486): nucleoside diphosphate-linked moiety X motif 13 isoform X1 [K03426; EC 3.6.1.22]
nudt19 (113576710): nucleoside diphosphate-linked moiety X motif 19 [K13355; EC 3.6.1.77]
acot8 (113572378): acyl-coenzyme A thioesterase 8 [K11992; EC 3.1.2.27]
113578197: carnitine O-acetyltransferase-like isoform X1 [K00624; EC 2.3.1.7]
cratb (113589074): carnitine O-acetyltransferase-like isoform X1 [K00624; EC 2.3.1.7]
crata (113570225): carnitine O-acetyltransferase [K00624; EC 2.3.1.7]
crot (113577078): peroxisomal carnitine O-octanoyltransferase [K05940; EC 2.3.1.137]
mlycd (113568093): malonyl-CoA decarboxylase, mitochondrial [K01578; EC 4.1.1.9]
gnpat (113577045): dihydroxyacetone phosphate acyltransferase [K00649; EC 2.3.1.42]
gnpat2 (113568113): dihydroxyacetone phosphate acyltransferase-like isoform X1 [K00649; EC 2.3.1.42]
agps (113582330): alkyldihydroxyacetonephosphate synthase, peroxisomal isoform X1 [K00803; EC 2.5.1.26]
si:dkey-97m3.1 (113576554): fatty acyl-CoA reductase 1-like [K13356; EC 1.2.1.84]
far1 (113582491): fatty acyl-CoA reductase 1-like [K13356; EC 1.2.1.84]
mvk (113592108): mevalonate kinase-like [K00869; EC 2.7.1.36]
pmvk (113584898): phosphomevalonate kinase isoform X1 [K13273; EC 2.7.4.2]
agxta (113575923): serine--pyruvate aminotransferase, mitochondrial-like isoform X1 [K00830; EC 2.6.1.44, 2.6.1.45, 2.6.1.51]
agxtb (113587628): serine--pyruvate aminotransferase-like [K00830; EC 2.6.1.44, 2.6.1.45, 2.6.1.51]
dao (113576941): D-amino-acid oxidase [K00273; EC 1.4.3.3]
ddo (113578157): D-aspartate oxidase [K00272; EC 1.4.3.1]
idh2 (113573975): isocitrate dehydrogenase [NADP], mitochondrial [K00031; EC 1.1.1.42]
idh1 (113567506): isocitrate dehydrogenase [NADP] cytoplasmic [K00031; EC 1.1.1.42]
paox (113580961): peroxisomal N(1)-acetyl-spermine/spermidine oxidase isoform X1 [K00308; EC 1.5.3.13]
pipox (113569729): peroxisomal sarcosine oxidase isoform X1 [K00306; EC 1.5.3.1, 1.5.3.7]
hmgcl (113588062): hydroxymethylglutaryl-CoA lyase, mitochondrial isoform X1 [K01640; EC 4.1.3.4]
hmgcll1 (113585405): 3-hydroxymethyl-3-methylglutaryl-CoA lyase, cytoplasmic isoform X1 [K01640; EC 4.1.3.4]
hao2 (113587745): hydroxyacid oxidase 2 [K11517; EC 1.1.3.15]
hao1 (113572674): hydroxyacid oxidase 1 isoform X1 [K11517; EC 1.1.3.15]
cat (113573651): catalase [K03781; EC 1.11.1.6]
prdx5 (113590815): LOW QUALITY PROTEIN: peroxiredoxin-5, mitochondrial [K11187; EC 1.11.1.24]
sod1 (113571779): superoxide dismutase [Cu-Zn] [K04565; EC 1.15.1.1]
sod2 (113570553): superoxide dismutase [Mn], mitochondrial [K04564; EC 1.15.1.1]
113591429: nitric oxide synthase, inducible-like [K13241; EC 1.14.13.39]
prdx1 (113570157): peroxiredoxin-1 [K13279; EC 1.11.1.24]
ephx2 (113572683): bifunctional epoxide hydrolase 2 [K08726; EC 3.3.2.10, 3.1.3.76]
gstk1 (113573080): glutathione S-transferase kappa 1 isoform X1 [K13299; EC 2.5.1.18]
xdh (113583665): xanthine dehydrogenase/oxidase [K00106; EC 1.17.1.4, 1.17.3.2]
113578295: dehydrogenase/reductase SDR family member 4-like [K11147; EC 1.1.-.-]

Related pathways:
Fatty acid degradation; Primary bile acid biosynthesis; Purine metabolism; Glycerophospholipid metabolism; Ether lipid metabolism; Retinol metabolism; Terpenoid backbone biosynthesis; PPAR signaling pathway
